Organism: Brevibacillus fortis. Proteins placed by automatic annotation (unreviewed entries).

Member: thymidylate synthase (EC 2.1.1.45). Genes: thyA (C7R93_29660, A0A2P7UEX2)
  dUMP + (6R)-5,10-methylene-5,6,7,8-tetrahydrofolate = 7,8-dihydrofolate + dTMP [RHEA:12104]

Pathway: dTTP biosynthesis (pyrimidine metabolism) in Brevibacillus fortis.
